Arachidonic acid metabolism - Apaloderma vittatum (bar-tailed trogon)
KEGG pathway avit00590
Organism: Apaloderma vittatum (bar-tailed trogon) (Eukaryotes > Animals > Birds > other Telluraves)
Genes are placed on KEGG's reference pathway by orthology. The organism may not use every step.
Class: Metabolism > Lipid metabolism

[Reactions]
- Phosphatidylcholine <=> Arachidonate. Phosphatidylcholine + H2O <=> 1-Acyl-sn-glycero-3-phosphocholine + Arachidonate (R01317, EC 3.1.1.4). Catalysed by secretory phospholipase A2: 104270123, 104275497, 104275498, PLA2G12A (104267316), 104272768, PLA2G1B (104273257), PLA2G12B (104277395); cytosolic phospholipase A2: 104270504, 104270513, PLA2G4A (104270595), 104271203, PLA2G4B (104275261), 104273500, 104277600, PLA2G4F (104277601), 104277602, 104269667; calcium-independent phospholipase A2: PLA2G6 (104277103).
- Arachidonate => Prostaglandin G2. Arachidonate + 2 Oxygen <=> Prostaglandin G2 (R01590, EC 1.14.99.1). Catalysed by prostaglandin-endoperoxide synthase 1: 104273889; prostaglandin-endoperoxide synthase 2: PTGS2 (104277910).
- Prostaglandin G2 => Prostaglandin H2. Prostaglandin H2 + Acceptor + H2O <=> Prostaglandin G2 + Reduced acceptor (R00073, EC 1.14.99.1). Catalysed by prostaglandin-endoperoxide synthase 1: 104273889; prostaglandin-endoperoxide synthase 2: PTGS2.
- Prostaglandin F2alpha => 15-Keto-prostaglandin F2alpha. Prostaglandin F2alpha + NAD+ <=> 15-Keto-prostaglandin F2alpha + NADH + H+ (R02683, EC 1.1.1.141). Catalysed by 15-hydroxyprostaglandin dehydrogenase (NAD): HPGD (104267306).
- Prostaglandin H2 <=> Prostaglandin E2 (R02265, EC 5.3.99.3). Catalysed by microsomal prostaglandin-E synthase 2: PTGES2 (104268266); microsomal prostaglandin-E synthase 1: PTGES (104274573); cytosolic prostaglandin-E synthase: PTGES3 (104268960).
- Prostaglandin E2 => (5Z,13E)-11alpha-Hydroxy-9,15-dioxoprost-5,13-dienoate. Prostaglandin E2 + NAD+ <=> (5Z,13E)-11alpha-Hydroxy-9,15-dioxoprost-5,13-dienoate + NADH + H+ (R02580, EC 1.1.1.141). Catalysed by 15-hydroxyprostaglandin dehydrogenase (NAD): HPGD.
- (5Z,13E)-11alpha-Hydroxy-9,15-dioxoprost-5,13-dienoate => (5Z)-11alpha-Hydroxy-9,15-dioxoprostanoate. (5Z)-11alpha-Hydroxy-9,15-dioxoprostanoate + NAD+ <=> (5Z,13E)-11alpha-Hydroxy-9,15-dioxoprost-5,13-dienoate + NADH + H+ (R04556, EC 1.3.1.48). Catalysed by prostaglandin reductase 3: PTGR3 (104272644); prostaglandin reductase 1: PTGR1 (104277204); prostaglandin reductase 2: PTGR2 (104270438).
- (5Z,13E)-11alpha-Hydroxy-9,15-dioxoprost-5,13-dienoate => (5Z)-11alpha-Hydroxy-9,15-dioxoprostanoate. (5Z)-11alpha-Hydroxy-9,15-dioxoprostanoate + NADP+ <=> (5Z,13E)-11alpha-Hydroxy-9,15-dioxoprost-5,13-dienoate + NADPH + H+ (R04557, EC 1.3.1.48). Catalysed by prostaglandin reductase 3: PTGR3; prostaglandin reductase 1: PTGR1; prostaglandin reductase 2: PTGR2.
- Prostaglandin E2 => Prostaglandin F2alpha. Prostaglandin F2alpha + NADP+ <=> Prostaglandin E2 + NADPH + H+ (R02581, EC 1.1.1.184, 1.1.1.189). Catalysed by carbonyl reductase 1: 104267740.
- Prostaglandin H2 <=> Prostaglandin D2 (R02266, EC 5.3.99.2). Catalysed by prostaglandin-H2 D-isomerase / glutathione transferase: HPGDS (104275729).
- Prostaglandin H2 <=> Thromboxane A2 (R02268, EC 5.3.99.5). Catalysed by thromboxane-A synthase: TBXAS1 (104279751).
- 15(S)-HPETE <=> 15H-11,12-EETA (R07042, EC 1.14.14.1). Catalysed by cytochrome P450 family 2 subfamily C: 104273142; cytochrome P450 family 2 subfamily J: 104278846.
- 15H-11,12-EETA => 11,12,15-THETA. 15H-11,12-EETA + H2O <=> 11,12,15-THETA (R07044, EC 1.14.14.1). Catalysed by cytochrome P450 family 2 subfamily J: 104278846.
- 15(S)-HPETE <=> 11H-14,15-EETA (R07043, EC 1.14.14.1). Catalysed by cytochrome P450 family 2 subfamily C: 104273142; cytochrome P450 family 2 subfamily J: 104278846.
- 11H-14,15-EETA => 11,14,15-THETA. 11H-14,15-EETA + H2O <=> 11,14,15-THETA (R07045, EC 1.14.14.1). Catalysed by cytochrome P450 family 2 subfamily J: 104278846.
- Arachidonate => 5(S)-HPETE. Arachidonate + Oxygen <=> 5(S)-HPETE (R01595, EC 1.13.11.34). Catalysed by arachidonate 5-lipoxygenase: ALOX5 (104276083).
- 5(S)-HPETE => Leukotriene A4. 5(S)-HPETE <=> Leukotriene A4 + H2O (R03058, EC 1.13.11.34). Catalysed by arachidonate 5-lipoxygenase: ALOX5.
- Leukotriene A4 => Leukotriene B4. Leukotriene A4 + H2O <=> Leukotriene B4 (R03057, EC 3.3.2.6). Catalysed by leukotriene-A4 hydrolase: 104267457.
- Leukotriene B4 => 12-Keto-leukotriene B4. Leukotriene B4 + NAD+ <=> 12-Keto-leukotriene B4 + H+ + NADH (R03863, EC 1.3.1.48). Catalysed by prostaglandin reductase 3: PTGR3; prostaglandin reductase 1: PTGR1; prostaglandin reductase 2: PTGR2.
- Leukotriene B4 => 12-Keto-leukotriene B4. Leukotriene B4 + NADP+ <=> 12-Keto-leukotriene B4 + H+ + NADPH (R03864, EC 1.3.1.48). Catalysed by prostaglandin reductase 3: PTGR3; prostaglandin reductase 1: PTGR1; prostaglandin reductase 2: PTGR2.
- Leukotriene A4 => Leukotriene C4. Leukotriene A4 + Glutathione <=> Leukotriene C4 (R03059, EC 4.4.1.20). Catalysed by leukotriene-C4 synthase: LTC4S (104274425), 104274752.
- Leukotriene C4 => Leukotriene D4. Leukotriene C4 + H2O <=> Leukotriene D4 + L-Glutamate (R09875, EC 3.4.19.14). Catalysed by gamma-glutamyltranspeptidase / glutathione hydrolase / leukotriene-C4 hydrolase: GGT5 (104274988), GGT1 (104274989).
- 12(S)-HPETE <=> Hepoxilin A3 (R07039, EC 5.4.4.7). Catalysed by hydroperoxy icosatetraenoate dehydratase/isomerase: 104280152.
- 12(S)-HPETE <=> Hepoxilin B3 (R07040, EC 5.4.4.7). Catalysed by hydroperoxy icosatetraenoate dehydratase/isomerase: 104280152.
- 12(S)-HPETE => 12-OxoETE. 12(S)-HPETE <=> 12-OxoETE + H2O (R13045, EC 4.2.1.152). Catalysed by hydroperoxy icosatetraenoate dehydratase/isomerase: 104280152.
- 12(R)-HPETE => 12-OxoETE. 12(R)-HPETE <=> 12-OxoETE + H2O (R13044, EC 4.2.1.152). Catalysed by hydroperoxy icosatetraenoate dehydratase/isomerase: 104280152.
- Arachidonate => 19(S)-HETE. Arachidonate + [Reduced NADPH---hemoprotein reductase] + Oxygen <=> 19(S)-HETE + [Oxidized NADPH---hemoprotein reductase] + H2O (R07046, EC 1.14.14.1). Catalysed by cytochrome P450 family 2 subfamily J: 104278846.
- Arachidonate => 14,15-EET. Arachidonate + Oxygen + NADPH + H+ <=> 14,15-EET + NADP+ + H2O (R07048, EC 1.14.14.1). Catalysed by cytochrome P450 family 2 subfamily C: 104273142; cytochrome P450 family 2 subfamily J: 104278846.
- 14,15-EET => 14,15-DHET. 14,15-EET + H2O <=> 14,15-DHET (R07108, EC 3.3.2.10). Catalysed by soluble epoxide hydrolase / lipid-phosphate phosphatase: EPHX2 (104277743).
- Arachidonate => 11,12-EET. Arachidonate + Oxygen + NADPH + H+ <=> 11,12-EET + NADP+ + H2O (R07050, EC 1.14.14.1). Catalysed by cytochrome P450 family 2 subfamily C: 104273142; cytochrome P450 family 2 subfamily J: 104278846.
- 11,12-EET => 11,12-DHET. 11,12-EET + H2O <=> 11,12-DHET (R07109, EC 3.3.2.10). Catalysed by soluble epoxide hydrolase / lipid-phosphate phosphatase: EPHX2.
- Arachidonate => 8,9-EET. Arachidonate + Oxygen + NADPH + H+ <=> 8,9-EET + NADP+ + H2O (R07051, EC 1.14.14.1). Catalysed by cytochrome P450 family 2 subfamily C: 104273142; cytochrome P450 family 2 subfamily J: 104278846.
- 8,9-EET => 8,9-DHET. 8,9-EET + H2O <=> 8,9-DHET (R07110, EC 3.3.2.10). Catalysed by soluble epoxide hydrolase / lipid-phosphate phosphatase: EPHX2.
- Arachidonate => 5,6-EET. Arachidonate + Oxygen + NADPH + H+ <=> 5,6-EET + NADP+ + H2O (R07052, EC 1.14.14.1). Catalysed by cytochrome P450 family 2 subfamily C: 104273142; cytochrome P450 family 2 subfamily J: 104278846.
- 5,6-EET => 5,6-DHET. 5,6-EET + H2O <=> 5,6-DHET (R07111, EC 3.3.2.10). Catalysed by soluble epoxide hydrolase / lipid-phosphate phosphatase: EPHX2.
- Arachidonate => 16(R)-HETE. Arachidonate + Oxygen + NADPH + H+ <=> 16(R)-HETE + NADP+ + H2O (R07054, EC 1.14.14.1). Catalysed by cytochrome P450 family 2 subfamily C: 104273142.

[Compounds on the reference map, across all species]
Phosphatidylcholine; Arachidonate; Prostaglandin H2; Prostaglandin E2; Prostaglandin F2alpha; Prostaglandin D2; Leukotriene A4; Prostaglandin I2; Leukotriene B4; Leukotriene C4; Thromboxane A2; 20-Hydroxyleukotriene E4; 15-OxoETE; (5Z)-11alpha-Hydroxy-9,15-dioxoprostanoate; (5Z,13E)-11alpha-Hydroxy-9,15-dioxoprost-5,13-dienoate; (15S)-15-Hydroxy-5,8,11-cis-13-trans-eicosatetraenoate; (5Z,13E)-9alpha-Hydroxy-11,15-dioxoprosta-5,13-dienoate; 5(S)-HETE; 8(R)-HPETE; (5Z,13E)-6,9alpha-Epoxy-11alpha-hydroxy-15-oxoprosta-5,13-dienoate; 20-OH-Leukotriene B4; 5(S)-HPETE; 12-Keto-leukotriene B4; 20-COOH-Leukotriene B4; Leukotriene D4; Leukotriene E4; Prostaglandin A2; Prostaglandin B2; Prostaglandin C2; Prostaglandin G2; Prostaglandin J2; Delta-12-Prostaglandin J2; 11-epi-Prostaglandin F2alpha; 15-Keto-prostaglandin F2alpha; 6-Keto-prostaglandin F1alpha; 6-Keto-prostaglandin E1; Thromboxane B2; 11-Dehydro-thromboxane B2; 12(S)-HPETE; 15(S)-HPETE; Lipoxin A4; Lipoxin B4; Leukotriene F4; 9,11,15-Trihydroxy-prosta-5,13-dien-1-oic acid; 15-Deoxy-Delta12,14-PGJ2; 5-OxoETE; 20-HETE; 19(S)-HETE; 5,6-EET; 8,9-EET; 11,12-EET; 14,15-EET; 5,6-DHET; 8,9-DHET; 11,12-DHET; 14,15-DHET; 8(S)-HETE; 12(S)-HETE; 16(R)-HETE; 9(S)-HETE; 11(R)-HETE; 15H-11,12-EETA; 11,12,15-THETA; 2,3-Dinor-8-iso prostaglandin F2alpha; 2,3-Dinor-8-iso prostaglandin F1alpha; 12-OxoETE; Hepoxilin A3; Trioxilin A3; Hepoxilin B3; Trioxilin B3; 12(R)-HPETE; 11H-14,15-EETA; 11,14,15-THETA; 5,6-Epoxytetraene; 11(R)-HPETE; 9(S)-HPETE; 12(R)-HETE; 8(S)-HPETE; 8(R)-HETE

[Related pathways]
- Linoleic acid metabolism
